Dimethylallyl diphosphate biosynthesis in Gracilibacillus halophilus YIM-C55.5

Class: Isoprenoid biosynthesis. Proteins placed by automatic annotation (unreviewed entries).

Sub-pathway: dimethylallyl diphosphate from (2E)-4-hydroxy-3-methylbutenyl diphosphate
Step 1 of 1: 4-hydroxy-3-methylbut-2-enyl diphosphate reductase (EC 1.17.7.4). Genes: ispH (J416_05753, N4WWP6)
  dimethylallyl diphosphate + 2 oxidized [2Fe-2S]-[ferredoxin] + H2O = (2E)-4-hydroxy-3-methylbut-2-enyl diphosphate + 2 reduced [2Fe-2S]-[ferredoxin] + 2 H(+) [RHEA:24825]
  isopentenyl diphosphate + 2 oxidized [2Fe-2S]-[ferredoxin] + H2O = (2E)-4-hydroxy-3-methylbut-2-enyl diphosphate + 2 reduced [2Fe-2S]-[ferredoxin] + 2 H(+) [RHEA:24488]
